# Chromatin organisation > histone modifications > histone acetylation

Organism: Cyanidioschyzon merolae
Source: MapMan bin assignment (Mercator4 X4, Ensembl Plants 39)

Chromatin organisation > histone modifications > histone acetylation > MYST-type histone acetyltransferase (1):
- CYME_CML102C (histone acetyltransferase HAC108/MYST)

Identifier: 12.3.1
Parent bin: Chromatin organisation > histone modifications
Child terms with annotated genes: Chromatin organisation > histone modifications > histone acetylation > MYST-type histone acetyltransferase (1)
